MapMan bin: DNA damage response > DNA damage sensing and signalling > DNA damage checkpoint activation > 9-1-1 DNA damage sensor complex > component HUS1
Species: Secale cereale
Database: MapMan bin assignment (PLAZA 5.0)
Identifier: 14.1.3.2.3
Parent bin: DNA damage response > DNA damage sensing and signalling > DNA damage checkpoint activation > 9-1-1 DNA damage sensor complex

Genes assigned to this bin (2):
- GWHGASIY009766
- GWHGASIY009768
